A KEGG organism pathway
Organism: Plasmodium vinckei vinckei (Eukaryotes > Protists > Alveolates > Apicomplexans)
Genes are placed on KEGG's reference pathway by orthology. The organism may not use every step.

Genes
* PVVCY_1104280: ubiquitin-60S ribosomal protein L40, putative [K02927]
* PVVCY_1004480: ubiquitin-40S ribosomal protein S27a, putative [K02977]
* PVVCY_1404280: ubiquitin-activating enzyme E1, putative [K03178; EC 6.2.1.45]
* PVVCY_0904280: SUMO-activating enzyme subunit 1, putative [K10684; EC 6.2.1.45]
* PVVCY_1405380: SUMO-activating enzyme subunit 2, putative [K10685; EC 6.2.1.45]
* PVVCY_0701360: NEDD8-activating enzyme E1 catalytic subunit, putative [K10686; EC 6.2.1.64]
* PVVCY_1402670: ubiquitin-conjugating enzyme, putative [K10573; EC 2.3.2.23]
* PVVCY_1000770: ubiquitin-conjugating enzyme, putative [K10574; EC 2.3.2.23]
* PVVCY_0600300: ubiquitin-conjugating enzyme E2, putative [K06689; EC 2.3.2.23]
* PVVCY_0801930: ubiquitin-conjugating enzyme, putative [K10575; EC 2.3.2.23]
* PVVCY_0501820: ubiquitin-conjugating enzyme, putative [K10576; EC 2.3.2.23]
* PVVCY_0801350: SUMO-conjugating enzyme UBC9, putative [K10577]
* PVVCY_1103380: ubiquitin-conjugating enzyme, putative [K04649; EC 2.3.2.23]
* PVVCY_1406060: NEDD8-conjugating enzyme UBC12, putative [K10579; EC 2.3.2.34]
* PVVCY_1204260: ubiquitin-conjugating enzyme E2 N, putative [K10580; EC 2.3.2.23]
* PVVCY_1003510: ubiquitin-conjugating enzyme, putative [K10688; EC 2.3.2.23, 2.3.2.25]
* PVVCY_1000660: E3 ubiquitin-protein ligase, putative [K09561; EC 2.3.2.27]
* PVVCY_0802900: peptidyl-prolyl cis-trans isomerase, putative [K10598; EC 5.2.1.8]
* PVVCY_0400750: pre-mRNA-processing factor 19, putative [K10599; EC 2.3.2.27]
* PVVCY_1002590: ERAD-associated E3 ubiquitin-protein ligase HRD1, putative [K10601; EC 2.3.2.27]
* PVVCY_1000790: E3 ubiquitin-protein ligase RBX1, putative [K03868; EC 2.3.2.32]
* PVVCY_1402840: cullin-1, putative [K03347]
* PVVCY_1104390: suppressor of kinetochore protein 1, putative [K03094]
* PVVCY_1102450: anaphase-promoting complex subunit 11, putative [K03358]
* PVVCY_0501110: cell division cycle protein 20 homolog, putative [K03364]
* PVVCY_1403540: anaphase-promoting complex subunit 10, putative [K03357]

The pathway described above: Ubiquitin mediated proteolysis - Plasmodium vinckei vinckei
KEGG pathway pvv04120
Class: Genetic Information Processing > Folding, sorting and degradation

Protein ubiquitination plays an important role in eukaryotic cellular processes. It mainly functions as a signal for 26S proteasome dependent protein degradation. The addition of ubiquitin to proteins being degraded is performed by a reaction cascade consisting of three enzymes, named E1 (ubiquitin activating enzyme), E2 (ubiquitin conjugating enzyme), and E3 (ubiquitin ligase). Each E3 has specificity to its substrate, or proteins to be targeted by ubiquitination. Many E3s are discovered in eukaryotes and they are classified into four types: HECT type, U-box type, single RING-finger type, and multi-subunit RING-finger type. Multi-subunit RING-finger E3s are exemplified by cullin-Rbx E3s and APC/C. They consist of a RING-finger-containing subunit (RBX1 or RBX2) that functions to bind E2s, a scaffold-like cullin molecule, adaptor proteins, and a target recognizing subunit that binds substrates.
